Organism: Acidihalobacter yilgarnensis F5, genome GCF_001753245.1 (Gammaproteobacteria); 6 of 8 orthologous groups of one pathway present.

- UbiE, Ubiquinone/menaquinone biosynthesis C-methylase UbiE/MenG (COG2226): BI364_RS00160 (WP_070079775.1, 223 aa), BI364_RS00200 (WP_070077045.1, 252 aa), BI364_RS01010 (WP_070077170.1, 296 aa), BI364_RS05625 (WP_197495898.1, 249 aa), BI364_RS11480 (WP_070078851.1, 289 aa), BI364_RS12415 (WP_070079015.1, 323 aa), BI364_RS13125 (WP_070079136.1, 242 aa), BI364_RS13335 (WP_070079172.1, 200 aa), BI364_RS14420 (WP_070079341.1, 246 aa)
- BioF, 7-keto-8-aminopelargonate synthetase (COG0156; EC 2.3.1.47): BI364_RS00605 (WP_156782575.1, 404 aa)
- BioA, Adenosylmethionine-8-amino-7-oxononanoate aminotransferase (COG0161; EC 2.6.1.62): BI364_RS02925 (WP_070077483.1, 478 aa), BI364_RS04875 (WP_070077793.1, 448 aa), BI364_RS04915 (WP_070077800.1, 462 aa), BI364_RS05010 (WP_083251167.1, 456 aa), BI364_RS08430 (WP_070078364.1, 450 aa)
- BioD, Dethiobiotin synthetase (COG0132; EC 6.3.3.3): BI364_RS01480 (WP_070077245.1, 228 aa)
- BioB, Biotin synthase (COG0502; EC 2.8.1.6): BI364_RS00610 (WP_070077110.1, 329 aa)
- BirA2, Biotin-protein ligase (COG0340; EC 6.3.4.15): BI364_RS17220 (WP_083251140.1, 278 aa)
Not found in this genome: CypX (COG2124), BioW (COG1424)

Pathway or system: Biotin biosynthesis.
